A KEGG organism pathway
Organism: Serratia grimesii (Prokaryotes > Bacteria > Enterobacteria > Serratia)
The steps and any description are KEGG's general ones. This genome's genes are matched to them by orthology.
Only part of this genome's gene assignments is listed here.

Reaction sequence 1
(1) Phenylacetic acid => Phenylacetyl-CoA. ATP + Phenylacetic acid + CoA <=> AMP + Diphosphate + Phenylacetyl-CoA (R02539, EC 6.2.1.30). Catalysed by phenylacetate-CoA ligase: paaK (SGBXF1_03100).
(2) Phenylacetyl-CoA => 2-(1,2-Epoxy-1,2-dihydrophenyl)acetyl-CoA. Phenylacetyl-CoA + Oxygen + NADPH + H+ <=> 2-(1,2-Epoxy-1,2-dihydrophenyl)acetyl-CoA + H2O + NADP+ (R09838, EC 1.14.13.149). Catalysed by ring-1,2-phenylacetyl-CoA epoxidase subunit PaaA: paaA (SGBXF1_03090); ring-1,2-phenylacetyl-CoA epoxidase subunit PaaB: paaB (SGBXF1_03091); ring-1,2-phenylacetyl-CoA epoxidase subunit PaaC: paaC (SGBXF1_03092); ring-1,2-phenylacetyl-CoA epoxidase subunit PaaD: paaD (SGBXF1_03093); ring-1,2-phenylacetyl-CoA epoxidase subunit PaaE: paaE (SGBXF1_03094).
(3) 2-(1,2-Epoxy-1,2-dihydrophenyl)acetyl-CoA <=> 2-Oxepin-2(3H)-ylideneacetyl-CoA (R09837, EC 5.3.3.18). Catalysed by 2-(1,2-epoxy-1,2-dihydrophenyl)acetyl-CoA isomerase: paaG (SGBXF1_03096).
(4) 2-Oxepin-2(3H)-ylideneacetyl-CoA => 3-Oxo-5,6-dehydrosuberyl-CoA semialdehyde. 2-Oxepin-2(3H)-ylideneacetyl-CoA + H2O <=> 3-Oxo-5,6-dehydrosuberyl-CoA semialdehyde (R09836, EC 3.3.2.12). Catalysed by oxepin-CoA hydrolase / 3-oxo-5,6-dehydrosuberyl-CoA semialdehyde dehydrogenase: paaZ_2 (SGBXF1_03089).
(5) 3-Oxo-5,6-dehydrosuberyl-CoA semialdehyde => 3-Oxo-5,6-dehydrosuberyl-CoA. 3-Oxo-5,6-dehydrosuberyl-CoA semialdehyde + NADP+ + H2O <=> 3-Oxo-5,6-dehydrosuberyl-CoA + NADPH + H+ (R09820, EC 1.2.1.91). Catalysed by oxepin-CoA hydrolase / 3-oxo-5,6-dehydrosuberyl-CoA semialdehyde dehydrogenase: paaZ_2.
(6) 3-Oxo-5,6-dehydrosuberyl-CoA => 5-Carboxy-2-pentenoyl-CoA. 3-Oxo-5,6-dehydrosuberyl-CoA + CoA <=> 5-Carboxy-2-pentenoyl-CoA + Acetyl-CoA (R09839, EC 2.3.1.223). Catalysed by 3-oxo-5,6-didehydrosuberyl-CoA/3-oxoadipyl-CoA thiolase: paaJ (SGBXF1_03099); 2-(1,2-epoxy-1,2-dihydrophenyl)acetyl-CoA isomerase: paaG.
(7) 5-Carboxy-2-pentenoyl-CoA => (3S)-3-Hydroxyadipyl-CoA. 5-Carboxy-2-pentenoyl-CoA + H2O <=> (3S)-3-Hydroxyadipyl-CoA (R06942, EC 4.2.1.17). Catalysed by enoyl-CoA hydratase: paaF_1 (SGBXF1_03095).
(8) (3S)-3-Hydroxyadipyl-CoA => 3-Oxoadipyl-CoA. (3S)-3-Hydroxyadipyl-CoA + NAD+ <=> 3-Oxoadipyl-CoA + NADH + H+ (R06941, EC 1.1.1.157). Catalysed by 3-hydroxybutyryl-CoA dehydrogenase: paaH (SGBXF1_03097).
(9) 3-Oxoadipyl-CoA => Succinyl-CoA. Succinyl-CoA + Acetyl-CoA <=> CoA + 3-Oxoadipyl-CoA (R00829, EC 2.3.1.174). Catalysed by 3-oxo-5,6-didehydrosuberyl-CoA/3-oxoadipyl-CoA thiolase: paaJ.

Further reactions
* trans-Cinnamate => cis-3-(3-Carboxyethenyl)-3,5-cyclohexadiene-1,2-diol. trans-Cinnamate + Oxygen + NADH + H+ <=> cis-3-(3-Carboxyethenyl)-3,5-cyclohexadiene-1,2-diol + NAD+ (R06783, EC 1.14.12.19). Catalysed by 3-phenylpropionate/trans-cinnamate dioxygenase ferredoxin reductase component: thcD (SGBXF1_04061).
* Acetaldehyde <=> Acetyl-CoA. Acetaldehyde + CoA + NAD+ <=> Acetyl-CoA + NADH + H+ (R00228, EC 1.2.1.10). Catalysed by acetaldehyde dehydrogenase: bphJ (SGBXF1_03034).
* Phenylpropanoate => cis-3-(Carboxy-ethyl)-3,5-cyclo-hexadiene-1,2-diol. Phenylpropanoate + Oxygen + NADH + H+ <=> cis-3-(Carboxy-ethyl)-3,5-cyclo-hexadiene-1,2-diol + NAD+ (R06782, EC 1.14.12.19). Catalysed by 3-phenylpropionate/trans-cinnamate dioxygenase ferredoxin reductase component: thcD.
* Phenylacetyl-CoA => Phenylacetic acid. Phenylacetyl-CoA + H2O <=> Phenylacetic acid + CoA (R09840, EC 3.1.2.-). Catalysed by acyl-CoA thioesterase: paaI (SGBXF1_03098).
* Phenyllactate <=> Phenylpyruvate. Phenyllactate + NAD+ <=> Phenylpyruvate + NADH + H+ (R01370, EC 1.1.1.237). Catalysed by hydroxycarboxylate dehydrogenase B: ybiC (SGBXF1_02037).
* Phenylpyruvate <=> L-Phenylalanine. L-Phenylalanine + 2-Oxoglutarate <=> Phenylpyruvate + L-Glutamate (R00694, EC 2.6.1.1, 2.6.1.57, 2.6.1.9). Catalysed by aspartate aminotransferase: aspC (SGBXF1_01694); histidinol-phosphate aminotransferase: hisC (SGBXF1_01587); aromatic-amino-acid transaminase: tyrB_1 (SGBXF1_03106), tyrB_2 (SGBXF1_04392).
* D-Phenylalanine => Phenylpyruvate. D-Phenylalanine + H2O + Quinone <=> Phenylpyruvate + Ammonia + Hydroquinone (R01374, EC 1.4.5.1). Catalysed by D-amino-acid dehydrogenase: dadA (SGBXF1_02793).
* Phenylacetaldehyde <=> Phenylacetic acid. Phenylacetaldehyde + NAD+ + H2O <=> Phenylacetic acid + NADH + H+ (R02536, EC 1.2.1.39). Catalysed by phenylacetaldehyde dehydrogenase: feaB_1 (SGBXF1_00910), feaB_2 (SGBXF1_04151).
* 2-Phenylacetamide => Phenylacetic acid. 2-Phenylacetamide + H2O <=> Phenylacetic acid + Ammonia (R02540, EC 3.5.1.4). Catalysed by amidase: nylA (SGBXF1_04640).
* L-Phenylalanine => N-Acetyl-L-phenylalanine. Acetyl-CoA + L-Phenylalanine <=> CoA + N-Acetyl-L-phenylalanine (R00693, EC 2.3.1.53). Catalysed by L-phenylalanine/L-methionine N-acetyltransferase: bltD_2 (SGBXF1_04590).
* L-Phenylalanine => 2-Phenylacetamide. L-Phenylalanine + Oxygen <=> 2-Phenylacetamide + CO2 (R00698, EC 1.11.1.21). Catalysed by catalase-peroxidase: katG (SGBXF1_03212).
* Phenyllactate <=> Phenylpyruvate. Phenyllactate + NADP+ <=> Phenylpyruvate + NADPH + H+ (R01371, EC 1.1.1.237). Catalysed by hydroxycarboxylate dehydrogenase B: ybiC.
* Phenylethyl alcohol <=> Phenylacetaldehyde. Phenylethyl alcohol + NAD+ <=> Phenylacetaldehyde + NADH + H+ (R02611, EC 1.1.1.90). Catalysed by aryl-alcohol dehydrogenase: xylB_2 (SGBXF1_01978).

This pathway is Phenylalanine metabolism - Serratia grimesii.
KEGG pathway sgri00360
Class: Metabolism > Amino acid metabolism

Modules complete in this genome
* Phenylacetate degradation, phenylaxetate => acetyl-CoA/succinyl-CoA (M00878)
